Pathway: Carbon fixation in photosynthetic organisms - Renibacterium salmoninarum
KEGG pathway rsa00710
Organism: Renibacterium salmoninarum (Prokaryotes > Bacteria > Actinomycetota > Renibacterium)
Derived from the reference map by orthology, which does not show that the pathway is active here.
Class: Metabolism > Energy metabolism

Reductive pentose phosphate cycle (Calvin cycle) (module M00165, partly present)
Step 1: CO2 + D-Ribulose 1,5-bisphosphate => 3-Phospho-D-glycerate. Reaction R00024. No gene is listed for this step.
Step 2: 3-Phospho-D-glycerate => 3-Phospho-D-glyceroyl phosphate. ATP + 3-Phospho-D-glycerate <=> ADP + 3-Phospho-D-glyceroyl phosphate (R01512, EC 2.7.2.3). Catalysed by phosphoglycerate kinase: RSal33209_2270.
Step 3: 3-Phospho-D-glyceroyl phosphate => D-Glyceraldehyde 3-phosphate. D-Glyceraldehyde 3-phosphate + Orthophosphate + NAD+ <=> 3-Phospho-D-glyceroyl phosphate + NADH + H+ (R01061, EC 1.2.1.12). Catalysed by glyceraldehyde 3-phosphate dehydrogenase (phosphorylating): RSal33209_2271, RSal33209_3317.
Step 4: D-Glyceraldehyde 3-phosphate <=> Glycerone phosphate (R01015, EC 5.3.1.1). Catalysed by triosephosphate isomerase (TIM): RSal33209_2255.
Step 5: D-Glyceraldehyde 3-phosphate + Glycerone phosphate => D-Fructose 1,6-bisphosphate. D-Fructose 1,6-bisphosphate <=> Glycerone phosphate + D-Glyceraldehyde 3-phosphate (R01068, EC 4.1.2.13). Catalysed by fructose-bisphosphate aldolase, class II: RSal33209_3394.
Step 6: D-Fructose 1,6-bisphosphate => D-Fructose 6-phosphate. D-Fructose 1,6-bisphosphate + H2O <=> D-Fructose 6-phosphate + Orthophosphate (R00762, EC 3.1.3.11). Catalysed by fructose-1,6-bisphosphatase II: RSal33209_3028.
Step 7: D-Fructose 6-phosphate + D-Glyceraldehyde 3-phosphate <=> D-Erythrose 4-phosphate + D-Xylulose 5-phosphate (R01067, EC 2.2.1.1). Catalysed by transketolase: RSal33209_2246.
Step 8: D-Erythrose 4-phosphate + Glycerone phosphate => Sedoheptulose 1,7-bisphosphate. Sedoheptulose 1,7-bisphosphate <=> Glycerone phosphate + D-Erythrose 4-phosphate (R01829, EC 4.1.2.13). Catalysed by fructose-bisphosphate aldolase, class II: RSal33209_3394.
Step 9: From the product of step 7: D-Erythrose 4-phosphate + D-Fructose 6-phosphate => Sedoheptulose 7-phosphate + D-Glyceraldehyde 3-phosphate. Sedoheptulose 7-phosphate + D-Glyceraldehyde 3-phosphate <=> D-Erythrose 4-phosphate + D-Fructose 6-phosphate (R08575, EC 2.2.1.2). Catalysed by transaldolase: RSal33209_2247.
Step 10: From the product of step 8: Sedoheptulose 1,7-bisphosphate => Sedoheptulose 7-phosphate. Reaction R01845. No gene is listed for this step.
Step 11: Sedoheptulose 7-phosphate + D-Glyceraldehyde 3-phosphate <=> D-Ribose 5-phosphate + D-Xylulose 5-phosphate (R01641, EC 2.2.1.1). Catalysed by transketolase: RSal33209_2246.
Step 12: D-Ribose 5-phosphate <=> D-Ribulose 5-phosphate (R01056, EC 5.3.1.6). Catalysed by ribose 5-phosphate isomerase B: RSal33209_3275.
Step 13: From the product of step 11: D-Xylulose 5-phosphate => D-Ribulose 5-phosphate. D-Ribulose 5-phosphate <=> D-Xylulose 5-phosphate (R01529, EC 5.1.3.1). Catalysed by ribulose-phosphate 3-epimerase: RSal33209_2351.
Step 14: D-Ribulose 5-phosphate => D-Ribulose 1,5-bisphosphate. Reaction R01523. No gene is listed for this step.
